Coenzyme F0 biosynthesis in Sphaerisporangium rubeum

Class: Cofactor biosynthesis. Proteins placed by automatic annotation (unreviewed entries).

Member: 5-amino-6-(D-ribitylamino)uracil--L-tyrosine 4-hydroxyphenyl transferase (EC 2.5.1.147); 7,8-didemethyl-8-hydroxy-5-deazariboflavin synthase (EC 4.3.1.32). Genes: BJ992_001479 (A0A7X0IDL9)
  5-amino-6-(D-ribitylamino)uracil + L-tyrosine + S-adenosyl-L-methionine = 5-amino-5-(4-hydroxybenzyl)-6-(D-ribitylimino)-5,6-dihydrouracil + 2-iminoacetate + 5'-deoxyadenosine + L-methionine + H(+) [RHEA:55200]
  5-amino-5-(4-hydroxybenzyl)-6-(D-ribitylimino)-5,6-dihydrouracil + S-adenosyl-L-methionine = 7,8-didemethyl-8-hydroxy-5-deazariboflavin + 5'-deoxyadenosine + L-methionine + NH4(+) + H(+) [RHEA:55204]
